EMBL GEMs Streptomyces tsukubensis F601: Glycerolipid metabolism
Organism: Streptomyces tsukubensis F601
3 reactions and 6 genes.
The model file names no subsystems; reactions are grouped by the subsystem or pathway that their identifiers have in BiGG, VMH, KEGG or MetaCyc, so a group may be only a fragment of its pathway.

1. Alcohol dehydrogenase  glycerol  NADP (ALCD19y), EC 1.1.1.72
   D-Glyceraldehyde + H+ + Nicotinamide adenine dinucleotide phosphate - reduced -> Glycerol + Nicotinamide adenine dinucleotide phosphate  (cytosol)
   Genes: WP_077967714.1

2. Dihydroxyacetone kinase (DHAK), EC 2.7.1.29
   ATP + Dihydroxyacetone -> ADP + Dihydroxyacetone phosphate + H+  (cytosol)
   Genes: WP_077964564.1 or WP_077973803.1

3. D-Glyceraldehyde dehydrogenase (GLYALDDr), EC 1.2.1.3
   D-Glyceraldehyde + H2O + Nicotinamide adenine dinucleotide -> (R)-Glycerate + 2 H+ + Nicotinamide adenine dinucleotide - reduced  (cytosol)
   Genes: WP_077970617.1 or WP_077971465.1 or WP_077973306.1